Nitrate reduction (assimilation) in Herbihabitans rhizosphaerae

Class: Nitrogen metabolism. Proteins placed by automatic annotation (unreviewed entries).

Member: assimilatory sulfite reductase (ferredoxin) (EC 1.8.7.1). Genes: EV193_108253 (A0A4Q7KHX2)
  hydrogen sulfide + 6 oxidized [2Fe-2S]-[ferredoxin] + 3 H2O = sulfite + 6 reduced [2Fe-2S]-[ferredoxin] + 7 H(+) [RHEA:23132]
